Riboflavin biosynthesis in Ruania alba

Class: Cofactor biosynthesis. Proteins placed by automatic annotation (unreviewed entries).

Sub-pathway: 2-hydroxy-3-oxobutyl phosphate from D-ribulose 5-phosphate
Step 1 of 1: 3,4-dihydroxy-2-butanone-4-phosphate synthase (EC 4.1.99.12); GTP cyclohydrolase II (EC 3.5.4.25). Genes: ribB (SAMN04488554_3421, A0A1H5MKB1)
  D-ribulose 5-phosphate = (2S)-2-hydroxy-3-oxobutyl phosphate + formate + H(+) [RHEA:18457]
  GTP + 4 H2O = 2,5-diamino-6-hydroxy-4-(5-phosphoribosylamino)-pyrimidine + formate + 2 phosphate + 3 H(+) [RHEA:23704]

Sub-pathway: 5-amino-6-(D-ribitylamino)uracil from GTP
Step 2 of 4: diaminohydroxyphosphoribosylaminopyrimidine deaminase (EC 3.5.4.26); 5-amino-6-(5-phosphoribosylamino)uracil reductase (EC 1.1.1.193). Genes: SAMN04488554_3419 (A0A1H5MJ29)
  2,5-diamino-6-hydroxy-4-(5-phosphoribosylamino)-pyrimidine + H2O + H(+) = 5-amino-6-(5-phospho-D-ribosylamino)uracil + NH4(+) [RHEA:21868]
  5-amino-6-(5-phospho-D-ribitylamino)uracil + NADP(+) = 5-amino-6-(5-phospho-D-ribosylamino)uracil + NADPH + H(+) [RHEA:17845]

Sub-pathway: riboflavin from 2-hydroxy-3-oxobutyl phosphate and 5-amino-6-(D-ribitylamino)uracil
Step 1 of 2: 6,7-dimethyl-8-ribityllumazine synthase (EC 2.5.1.78). Genes: ribH (SAMN04488554_3422, A0A1H5MIP5)
  (2S)-2-hydroxy-3-oxobutyl phosphate + 5-amino-6-(D-ribitylamino)uracil = 6,7-dimethyl-8-(1-D-ribityl)lumazine + phosphate + 2 H2O + H(+) [RHEA:26152]
